Organism: Neorhodopirellula pilleata. Proteins placed by automatic annotation (unreviewed entries).

Member: UDP-glucose 4-epimerase (EC 5.1.3.2). Genes: galE (Pla100_36470, A0A5C6A6I9)
  UDP-alpha-D-glucose = UDP-alpha-D-galactose [RHEA:22168]

Pathway: galactose metabolism (carbohydrate metabolism) in Neorhodopirellula pilleata.
